Pyridoxine 5'-phosphate biosynthesis in Hymenobacter lapidarius

Class: Cofactor biosynthesis. Proteins placed by automatic annotation (unreviewed entries).

Sub-pathway: pyridoxine 5'-phosphate from D-erythrose 4-phosphate
Step 5 of 5: pyridoxine 5'-phosphate synthase (EC 2.6.99.2). Genes: pdxJ (BEN47_17250, A0A1G1SYH2)
  3-amino-2-oxopropyl phosphate + 1-deoxy-D-xylulose 5-phosphate = pyridoxine 5'-phosphate + phosphate + 2 H2O + H(+) [RHEA:15265]
